Organism: Cinara cedri. Proteins placed by automatic annotation (unreviewed entries).

Member: glycerol-3-phosphate dehydrogenase (NAD(+)) (EC 1.1.1.8). Genes: CINCED_3A017644 (A0A5E4NAK3)
  sn-glycerol 3-phosphate + NAD(+) = dihydroxyacetone phosphate + NADH + H(+) [RHEA:11092]

Pathway: alpha-glycerophosphate cycle (phospholipid metabolism) in Cinara cedri.
